# Protein modification > phosphorylation > protein serine/threonine phosphatase superfamily > PPM/PP2C Mn/Mg-dependent phosphatase families > clade I phosphatase

Organism: Fragaria vesca
Source: MapMan bin assignment (PLAZA 5.0)

Genes assigned to this bin (2):
- FvH4_2g41182
- FvH4_6g28470

Identifier: 18.4.25.2.9
Parent bin: Protein modification > phosphorylation > protein serine/threonine phosphatase superfamily > PPM/PP2C Mn/Mg-dependent phosphatase families
